FAD biosynthesis in Stieleria neptunia

Class: Cofactor biosynthesis. Proteins placed by automatic annotation (unreviewed entries).

Sub-pathway: FAD from FMN
Step 1 of 1: FAD synthase (EC 2.7.7.2); riboflavin kinase (EC 2.7.1.26). Genes: ribF (Enr13x_67310, A0A518I125)
  FMN + ATP + H(+) = FAD + diphosphate [RHEA:17237]
  riboflavin + ATP = FMN + ADP + H(+) [RHEA:14357]
